Organism: Arabidopsis thaliana
Source: MapMan bin assignment (PLAZA 5.0)

Genes assigned to this bin (1):
- BAT1

MapMan bin: Phytohormone action > brassinosteroid > conjugation and degradation > brassinosteroid acyltransferase (PIZZA)
Identifier: 11.3.3.4
Parent bin: Phytohormone action > brassinosteroid > conjugation and degradation
